IMP biosynthesis via de novo pathway in Halomonas stenophila

Class: Purine metabolism. Proteins placed by automatic annotation (unreviewed entries).

Sub-pathway: IMP from 5-formamido-1-(5-phospho-D-ribosyl)imidazole-4-carboxamide
Step 1 of 1: IMP cyclohydrolase (EC 3.5.4.10); phosphoribosylaminoimidazolecarboxamide formyltransferase (EC 2.1.2.3). Genes: purH (FHR97_000298, A0A7W5HK06)
  IMP + H2O = 5-formamido-1-(5-phospho-D-ribosyl)imidazole-4-carboxamide [RHEA:18445]
  (6R)-10-formyltetrahydrofolate + 5-amino-1-(5-phospho-beta-D-ribosyl)imidazole-4-carboxamide = 5-formamido-1-(5-phospho-D-ribosyl)imidazole-4-carboxamide + (6S)-5,6,7,8-tetrahydrofolate [RHEA:22192]

Sub-pathway: N(1)-(5-phospho-D-ribosyl)glycinamide from 5-phospho-alpha-D-ribose 1-diphosphate
Step 1 of 2: amidophosphoribosyltransferase (EC 2.4.2.14). Genes: purF (FHR97_000430, A0A7W5HI76)
  5-phospho-beta-D-ribosylamine + L-glutamate + diphosphate = 5-phospho-alpha-D-ribose 1-diphosphate + L-glutamine + H2O [RHEA:14905]
Step 2 of 2: phosphoribosylamine--glycine ligase (EC 6.3.4.13). Genes: purD (FHR97_001154, A0A7W5HIY6)
  5-phospho-beta-D-ribosylamine + glycine + ATP = N(1)-(5-phospho-beta-D-ribosyl)glycinamide + ADP + phosphate + H(+) [RHEA:17453]

Sub-pathway: N(2)-formyl-N(1)-(5-phospho-D-ribosyl)glycinamide from N(1)-(5-phospho-D-ribosyl)glycinamide (10-formyl THF route)
Step 1 of 1: phosphoribosylglycinamide formyltransferase 1 (EC 2.1.2.2). Genes: purN (FHR97_000484, A0A7W5EQN3)
  N(1)-(5-phospho-beta-D-ribosyl)glycinamide + (6R)-10-formyltetrahydrofolate = N(2)-formyl-N(1)-(5-phospho-beta-D-ribosyl)glycinamide + (6S)-5,6,7,8-tetrahydrofolate + H(+) [RHEA:15053]

Sub-pathway: 5-amino-1-(5-phospho-D-ribosyl)imidazole from N(2)-formyl-N(1)-(5-phospho-D-ribosyl)glycinamide
Step 1 of 2: phosphoribosylformylglycinamidine synthase (EC 6.3.5.3). Genes: purL (FHR97_001071, A0A7W5ERP2)
  N(2)-formyl-N(1)-(5-phospho-beta-D-ribosyl)glycinamide + L-glutamine + ATP + H2O = 2-formamido-N(1)-(5-O-phospho-beta-D-ribosyl)acetamidine + L-glutamate + ADP + phosphate + H(+) [RHEA:17129]
Step 2 of 2: phosphoribosylformylglycinamidine cyclo-ligase (EC 6.3.3.1). Genes: purM (FHR97_000485, A0A7W5ESS0)
  2-formamido-N(1)-(5-O-phospho-beta-D-ribosyl)acetamidine + ATP = 5-amino-1-(5-phospho-beta-D-ribosyl)imidazole + ADP + phosphate + H(+) [RHEA:23032]

Sub-pathway: 5-amino-1-(5-phospho-D-ribosyl)imidazole-4-carboxylate from 5-amino-1-(5-phospho-D-ribosyl)imidazole (N5-CAIR route)
Step 1 of 2: 5-(carboxyamino)imidazole ribonucleotide synthase (EC 6.3.4.18). Genes: purK (FHR97_002255, A0A7W5HK08)
  5-amino-1-(5-phospho-beta-D-ribosyl)imidazole + hydrogencarbonate + ATP = 5-carboxyamino-1-(5-phospho-D-ribosyl)imidazole + ADP + phosphate + 2 H(+) [RHEA:19317]
Step 2 of 2: 5-(carboxyamino)imidazole ribonucleotide mutase (EC 5.4.99.18). Genes: purE (FHR97_002254, A0A7W5HLP9)
  5-carboxyamino-1-(5-phospho-D-ribosyl)imidazole + H(+) = 5-amino-1-(5-phospho-D-ribosyl)imidazole-4-carboxylate [RHEA:13193]

Sub-pathway: 5-amino-1-(5-phospho-D-ribosyl)imidazole-4-carboxamide from 5-amino-1-(5-phospho-D-ribosyl)imidazole-4-carboxylate
Step 1 of 2: phosphoribosylaminoimidazolesuccinocarboxamide synthase (EC 6.3.2.6). Genes: purC (FHR97_001085, A0A7W5ET94)
  5-amino-1-(5-phospho-D-ribosyl)imidazole-4-carboxylate + L-aspartate + ATP = (2S)-2-[5-amino-1-(5-phospho-beta-D-ribosyl)imidazole-4-carboxamido]succinate + ADP + phosphate + 2 H(+) [RHEA:22628]
Step 2 of 2: adenylosuccinate lyase (EC 4.3.2.2). Genes: FHR97_000171 (A0A7W5EQD3)
  N(6)-(1,2-dicarboxyethyl)-AMP = fumarate + AMP [RHEA:16853]
  (2S)-2-[5-amino-1-(5-phospho-beta-D-ribosyl)imidazole-4-carboxamido]succinate = 5-amino-1-(5-phospho-beta-D-ribosyl)imidazole-4-carboxamide + fumarate [RHEA:23920]

Sub-pathway: formate from 10-formyl-5,6,7,8-tetrahydrofolate
Step 1 of 1: formyltetrahydrofolate deformylase (EC 3.5.1.10). Genes: purU (FHR97_000539, A0A7W5EQP5), purU (FHR97_001212, A0A7W5ES17)
  (6R)-10-formyltetrahydrofolate + H2O = (6S)-5,6,7,8-tetrahydrofolate + formate + H(+) [RHEA:19833]
